# Propanoate metabolism - Chryseobacterium salivictor
KEGG pathway csal00640
Organism: Chryseobacterium salivictor (Prokaryotes > Bacteria > Bacteroidota > Chryseobacterium)
Derived from the reference map by orthology, which does not show that the pathway is active here.
Only part of this genome's gene assignments is listed here.
Class: Metabolism > Carbohydrate metabolism

[Propanoyl-CoA metabolism, propanoyl-CoA => succinyl-CoA (module M00741, partly present)]
1. Propanoyl-CoA => (S)-Methylmalonyl-CoA. Reaction R01859.
2. (S)-Methylmalonyl-CoA <=> (R)-Methylmalonyl-CoA. (R)-Methylmalonyl-CoA <=> (S)-Methylmalonyl-CoA (R02765, EC 5.1.99.1). Catalysed by methylmalonyl-CoA/ethylmalonyl-CoA epimerase: NBC122_00095.
3. (R)-Methylmalonyl-CoA <=> Succinyl-CoA (R00833, EC 5.4.99.2). Catalysed by methylmalonyl-CoA mutase: mutB (NBC122_01028), scpA (NBC122_02230).

[Further reactions]
  (Z)-But-2-ene-1,2,3-tricarboxylate <=> (2S,3R)-3-Hydroxybutane-1,2,3-tricarboxylate. (2S,3R)-3-Hydroxybutane-1,2,3-tricarboxylate <=> (Z)-But-2-ene-1,2,3-tricarboxylate + H2O (R04425, EC 4.2.1.99). Catalysed by aconitate hydratase A / 2-methylisocitrate dehydratase: acn (NBC122_00719), citB (NBC122_02297).
  (2S,3R)-3-Hydroxybutane-1,2,3-tricarboxylate <=> Succinate. (2S,3R)-3-Hydroxybutane-1,2,3-tricarboxylate <=> Pyruvate + Succinate (R00409, EC 4.1.3.30). Catalysed by isocitrate/methylisocitrate lyase: aceA (NBC122_01738).
  Propanoyl-CoA <=> Propionyladenylate. Propionyladenylate + CoA <=> AMP + Propanoyl-CoA (R00926, EC 6.2.1.1). Catalysed by acetyl-CoA synthetase: acsA (NBC122_00022).
  Propionyladenylate <=> Propanoate. ATP + Propanoate <=> Diphosphate + Propionyladenylate (R01354, EC 6.2.1.1). Catalysed by acetyl-CoA synthetase: acsA.
  Thiamin diphosphate + 2-Oxobutanoate => 2-(alpha-Hydroxypropyl)thiamine diphosphate. 2-Oxobutanoate + Thiamin diphosphate <=> 2-(alpha-Hydroxypropyl)thiamine diphosphate + CO2 (R10996, EC 1.2.4.4). Catalysed by 2-oxoisovalerate dehydrogenase E1 component: bfmBAB_2 (NBC122_02448).
  2-(alpha-Hydroxypropyl)thiamine diphosphate + Enzyme N6-(lipoyl)lysine <=> Enzyme N6-(S-propyldihydrolipoyl)lysine + Thiamin diphosphate (R10997, EC 1.2.4.4). Catalysed by 2-oxoisovalerate dehydrogenase E1 component: bfmBAB_2.
  Enzyme N6-(dihydrolipoyl)lysine => Enzyme N6-(lipoyl)lysine. Enzyme N6-(dihydrolipoyl)lysine + NAD+ <=> Enzyme N6-(lipoyl)lysine + NADH + H+ (R07618, EC 1.8.1.4). Catalysed by dihydrolipoyl dehydrogenase: NBC122_02293, lpd (NBC122_02905).
  Acetyl-CoA => Malonyl-CoA. ATP + Acetyl-CoA + HCO3- <=> ADP + Orthophosphate + Malonyl-CoA (R00742, EC 6.4.1.2). Catalysed by acetyl-CoA carboxylase, biotin carboxylase subunit: accC (NBC122_01347); acetyl-CoA carboxylase carboxyl transferase subunit alpha: accA (NBC122_01361); acetyl-CoA carboxylase carboxyl transferase subunit beta: accD (NBC122_01013); acetyl-CoA carboxylase biotin carboxyl carrier protein: accB (NBC122_01346).
  Succinate <=> Succinyl-CoA. ATP + Succinate + CoA <=> ADP + Orthophosphate + Succinyl-CoA (R00405, EC 6.2.1.5). Catalysed by succinyl-CoA synthetase alpha subunit: sucD (NBC122_00469); succinyl-CoA synthetase beta subunit: sucC (NBC122_01188).
  Methylglyoxal => Hydroxyacetone. Methylglyoxal + NADPH + H+ <=> Hydroxyacetone + NADP+ (R02528, EC 1.1.1.-). Catalysed by NADP-dependent alcohol dehydrogenase: yqhD (NBC122_02510).
